One subsystem of AGORA2 Anaeroglobus geminatus F0357, a genome-scale metabolic model of Anaeroglobus geminatus F0357, version 2.01: 10 reactions and 8 genes.

- N-acetyl-D-glucosamine 6-phosphate(2-) <=> N-Acetyl-D-glucosamine 1-phosphate in the cytosol. Phosphoacetylglucosamine Mutase (EC 5.4.2.3), no gene assigned.
- N-Acetyl-D-glucosamine 1-phosphate + H+ + UTP => Diphosphate + UDP-N-acetyl-alpha-D-glucosamine(2-) in the cytosol. UDP-N-Acetylglucosamine Diphosphorylase (EC 2.7.7.23), no gene assigned.
- UDP-N-acetyl-alpha-D-glucosamine(2-) <=> UDP-N-acetyl-D-mannosamine in the cytosol. UDP-N-acetylglucosamine 2-epimerase (EC 5.1.3.14), encoded by HMPREF0080_RS06115.
- UDP-N-acetyl-D-mannosamine + Undecaprenyl diphospho N-acetyl-glucosamine <=> N-Acetyl-beta-D-mannosaminyl-1,4-N-acetyl-D- glucosaminyldiphosphoundecaprenol + H+ + UDP in the cytosol. beta-1,4-N-acetylmannosaminyltransferase (EC 2.4.1.187), encoded by HMPREF0080_RS07290.
- H2O + UDP-N-acetyl-alpha-D-glucosamine(2-) <=> N-acetyl-D-mannosamine + H+ + UDP in the cytosol. UDP-N-acetyl-D-glucosamine 2-epimerase (Hydrolysis) (EC 3.2.1.183, 5.1.3.14, 5.1.3.7), encoded by HMPREF0080_RS06115.
- UDP-N-acetyl-alpha-D-glucosamine(2-) <=> UDP-N-acetyl-D-galactosamine(2-) in the cytosol. UDP-N-Acetylglucosamine 4-Epimerase (EC 5.1.3.7), encoded by HMPREF0080_RS05725 or HMPREF0080_RS07600.
- (R)-3-Hydroxytetradecanoyl-[acyl-carrier protein] + UDP-N-acetyl-alpha-D-glucosamine(2-) <=> acyl carrier protein + UDP-3-O-(3-hydroxytetradecanoyl)-N-acetylglucosamine in the cytosol. UDP-N-acetylglucosamine acyltransferase (EC 2.3.1.129), encoded by HMPREF0080_RS04725.
- Phosphoenolpyruvate + UDP-N-acetyl-alpha-D-glucosamine(2-) <=> phosphate + UDP-N-acetyl-3-O-(1-carboxyvinyl)-D-glucosamine in the cytosol. UDP-N-acetylglucosamine 1-carboxyvinyltransferase (EC 2.5.1.7), encoded by HMPREF0080_RS01870.
- N-acetyl-D-glucosamine 6-phosphate(2-) + H2O => Acetate + D-Glucosamine 6-phosphate in the cytosol. N-Acetylglucosamine-6-Phosphate Deacetylase (EC 3.5.1.25), encoded by HMPREF0080_RS07375.
- D-Fructose 6-phosphate + L-glutamine => D-Glucosamine 6-phosphate + L-glutamate in the cytosol. Glutamine-Fructose-6-Phosphate Transaminase (EC 2.6.1.16), encoded by HMPREF0080_RS03390.

Genes: HMPREF0080_RS07375, HMPREF0080_RS03390, HMPREF0080_RS07290, HMPREF0080_RS06115, HMPREF0080_RS05725, HMPREF0080_RS07600, HMPREF0080_RS04725, HMPREF0080_RS01870

Subsystem: Aminosugar metabolism